A KEGG organism pathway
Organism: Flavisolibacter ginsenosidimutans (Prokaryotes > Bacteria > Bacteroidota > Flavisolibacter)
Projected from a reference pathway through KEGG orthologs, so not all of it need apply to this organism.

## Reactions
- Cyclohexane-1-carboxylate => trans-4-Hydroxycyclohexanecarboxylate. Cyclohexane-1-carboxylate + 2 Reduced ferredoxin + Oxygen + 2 H+ <=> trans-4-Hydroxycyclohexanecarboxylate + 2 Oxidized ferredoxin + H2O (R13327, EC 1.14.15.40). Catalysed by ferredoxin, 2Fe-2S: FSB75_03205.
- Catechol => 2-Hydroxymuconate semialdehyde. Catechol + Oxygen <=> 2-Hydroxymuconate semialdehyde (R00816, EC 1.13.11.2). Catalysed by catechol 2,3-dioxygenase: FSB75_10830.
- 3-Oxoadipyl-CoA => Succinyl-CoA + Acetyl-CoA. Succinyl-CoA + Acetyl-CoA <=> CoA + 3-Oxoadipyl-CoA (R00829, EC 2.3.1.16). Catalysed by acetyl-CoA acyltransferase: FSB75_20110.
- 3-Hydroxypimeloyl-CoA => 3-Oxopimeloyl-CoA. 3-Hydroxypimeloyl-CoA + NAD+ <=> 3-Oxopimeloyl-CoA + NADH + H+ (R05305, EC 1.1.1.35). Catalysed by 3-hydroxyacyl-CoA dehydrogenase: FSB75_08975.
- 3-Oxopimeloyl-CoA => Glutaryl-CoA. 3-Oxopimeloyl-CoA + CoA <=> Glutaryl-CoA + Acetyl-CoA (R05586, EC 2.3.1.16). Catalysed by acetyl-CoA acyltransferase: FSB75_20110.
- Glutaryl-CoA => Crotonoyl-CoA. Glutaryl-CoA + Electron-transferring flavoprotein <=> Crotonoyl-CoA + Reduced electron-transferring flavoprotein + CO2 (R02488, EC 1.3.8.6). Catalysed by glutaryl-CoA dehydrogenase: FSB75_04235.
- (S)-3-Hydroxybutanoyl-CoA => Acetoacetyl-CoA. (S)-3-Hydroxybutanoyl-CoA + NADP+ <=> Acetoacetyl-CoA + NADPH + H+ (R01976, EC 1.1.1.157). Catalysed by 3-hydroxybutyryl-CoA dehydrogenase: FSB75_00305, FSB75_00315, FSB75_16505, FSB75_18600, FSB75_20785.
- Acetoacetyl-CoA => Acetyl-CoA. 2 Acetyl-CoA <=> CoA + Acetoacetyl-CoA (R00238, EC 2.3.1.16, 2.3.1.9). Catalysed by acetyl-CoA C-acetyltransferase: FSB75_04165; acetyl-CoA acyltransferase: FSB75_20110.
- 3-Sulfocatechol => 2-Hydroxymuconate. 3-Sulfocatechol + Oxygen + H2O <=> 2-Hydroxymuconate + Sulfite (R07795, EC 1.13.11.2). Catalysed by catechol 2,3-dioxygenase: FSB75_10830.

The pathway described above: Benzoate degradation - Flavisolibacter ginsenosidimutans
KEGG pathway fgg00362
Class: Metabolism > Xenobiotics biodegradation and metabolism
